Organism: Odoribacter splanchnicus DSM 20712. Proteins placed by automatic annotation (unreviewed entries).

Member: phosphatidylglycerol--prolipoprotein diacylglyceryl transferase (EC 2.5.1.145). Genes: lgt (Odosp_0471, F9Z5I7)
  L-cysteinyl-[prolipoprotein] + a 1,2-diacyl-sn-glycero-3-phospho-(1'-sn-glycerol) = an S-1,2-diacyl-sn-glyceryl-L-cysteinyl-[prolipoprotein] + sn-glycerol 1-phosphate + H(+) [RHEA:56712]

Pathway: lipoprotein biosynthesis (diacylglyceryl transfer) (protein modification) in Odoribacter splanchnicus DSM 20712.
